MapMan bin: Coenzyme metabolism > S-adenosyl methionine (SAM) cycle > S-adenosyl homocysteine hydrolase
Species: Solanum tuberosum
Database: MapMan bin assignment (PLAZA 5.0)
Identifier: 7.3.2
Parent bin: Coenzyme metabolism > S-adenosyl methionine (SAM) cycle

Genes assigned to this bin (1):
- LOC102582199 (adenosylhomocysteinase)
